A KEGG organism pathway
Organism: Picosynechococcus sp. PCC 7002 (Prokaryotes > Bacteria > Cyanobacteriota > Picosynechococcus)
Projected from a reference pathway through KEGG orthologs, so not all of it need apply to this organism.

Genes:
* secY (SYNPCC7002_A1047): preprotein translocase SecY subunit [K03076]
* secE (SYNPCC7002_A1031): preprotein translocase, SecE subunit [K03073]
* secG (SYNPCC7002_A2234): preprotein translocase, SecG subunit [K03075]
* secD (SYNPCC7002_A0656): protein-export membrane protein SecD [K03072]
* secF (SYNPCC7002_A0657): protein-export membrane protein SecF [K03074]
* yidC (SYNPCC7002_A0991): inner membrane protein YidC/OxaA [K03217]
* secA (SYNPCC7002_A1259): preprotein translocase, SecA subunit [K03070; EC 7.4.2.8]
* ffh (SYNPCC7002_A1622): signal recognition particle protein [K03106; EC 3.6.5.4]
* ftsY (SYNPCC7002_A2793): signal recognition particle-docking protein [K03110]
* SYNPCC7002_A2186: putative anion transporting ATPase [K01551; EC 7.3.2.7, 7.3.-.-]
* tatA_E_B (SYNPCC7002_A0716): twin-arginine translocation protein [K03116]
* SYNPCC7002_A2229: twin-arginine translocation protein, TatA/E family subfamily, putative [K03116]
* tatC (SYNPCC7002_A1225): Sec-independent protein translocase TatC [K03118]
* lepB (SYNPCC7002_A1435): signal peptidase I [K03100; EC 3.4.21.89]
* lepB (SYNPCC7002_A0767): signal peptidase I [K03100; EC 3.4.21.89]
* lspA (SYNPCC7002_A0311): signal peptidase II [K03101; EC 3.4.23.36]

Name of this pathway: Protein export - Picosynechococcus sp. PCC 7002
KEGG pathway syp03060
Class: Genetic Information Processing > Folding, sorting and degradation

The protein export is the active transport of proteins from the cytoplasm to the exterior of the cell, or to the periplasmic compartment in Gram-negative bacteria. The sec dependent pathway is the general protein export system that transports newly synthesized proteins into or across the cell membrane. The translocation channel is formed from a conserved trimeric membrane protein complex, called the Sec61/SecY complex. The twin-arginine translocation (Tat) pathway is another protein transport system that transports folded proteins in bacteria, archaea, and chloroplasts. Many Tat systems comprise three functionally different membrane proteins, TatA, TatB, and TatC, but TatA and TatE seem to have overlapping functions, with TatA having by far the more important role.
